Multi-process regulation > Programmed Cell Death (PCD) system > vacuole-mediated cell death
Phyllostachys edulis, MapMan bin assignment (PLAZA 5.0)

Identifier: 27.2.4
Parent bin: Multi-process regulation > Programmed Cell Death (PCD) system
Child terms with annotated genes: Multi-process regulation > Programmed Cell Death (PCD) system > vacuole-mediated cell death > cysteine proteinase (VPE) (8); Multi-process regulation > Programmed Cell Death (PCD) system > vacuole-mediated cell death > metacaspase-like regulator (MCP1) (5); Multi-process regulation > Programmed Cell Death (PCD) system > vacuole-mediated cell death > metacaspase-like regulator (MCP2) (5); Multi-process regulation > Programmed Cell Death (PCD) system > vacuole-mediated cell death > cysteine protease (XCP) (4)

Multi-process regulation > Programmed Cell Death (PCD) system > vacuole-mediated cell death > cysteine proteinase (VPE) (8):
PH02Gene33474, PH02Gene22160, PH02Gene40348, PH02Gene44039, PH02Gene39687, PH02Gene09726, PH02Gene49407, PH02Gene02047

Multi-process regulation > Programmed Cell Death (PCD) system > vacuole-mediated cell death > metacaspase-like regulator (MCP1) (5):
- PH02Gene32321
- PH02Gene27921
- PH02Gene08548
- PH02Gene08549
- PH02Gene02877

Multi-process regulation > Programmed Cell Death (PCD) system > vacuole-mediated cell death > metacaspase-like regulator (MCP2) (5):
- PH02Gene03878
- PH02Gene40907
- PH02Gene28847
- PH02Gene42165
- PH02Gene02354

Multi-process regulation > Programmed Cell Death (PCD) system > vacuole-mediated cell death > cysteine protease (XCP) (4):
PH02Gene07450, PH02Gene10076, PH02Gene16797, PH02Gene47116
